Pectin degradation in Thermothielavioides terrestris NRRL 8126

Class: Glycan metabolism. Proteins placed by automatic annotation (unreviewed entries).

Sub-pathway: 2-dehydro-3-deoxy-D-gluconate from pectin
Step 1 of 5: pectinesterase (EC 3.1.1.11). Genes: THITE_34437 (G2QYR6), THITE_2116431 (G2R5V4)
  [(1->4)-alpha-D-galacturonosyl methyl ester](n) + n H2O = [(1->4)-alpha-D-galacturonosyl](n) + n methanol + n H(+) [RHEA:22380]

Not placed at a step:
Other members. Genes: THITE_122544 (G2RD28)
